A KEGG organism pathway
Organism: Drosophila mojavensis (Eukaryotes > Animals > Insects > Diptera)
Genes are placed on KEGG's reference pathway by orthology. The organism may not use every step.

[Genes]
Dmoj_GI15890: uncharacterized protein, isoform
Dmoj_GI18532: uncharacterized protein, isoform
Dmoj_GI20794: uncharacterized protein [K03115]
Dmoj_GI20990: uncharacterized protein [K03115]
Dmoj_GI23626: uncharacterized protein, isoform

This pathway is Ribosome biogenesis in eukaryotes - Drosophila mojavensis.
KEGG pathway dmo03008
Class: Genetic Information Processing > Translation
